Hydrogen sulfide biosynthesis in Aspergillus fumigatiaffinis

Class: Sulfur metabolism. Proteins placed by automatic annotation (unreviewed entries).

Sub-pathway: sulfite from sulfate
Step 1 of 3: sulfate adenylyltransferase (EC 2.7.7.4); adenylyl-sulfate kinase (EC 2.7.1.25). Genes: MET3 (CNMCM6805_004170, A0A8H4GXP1)
  sulfate + ATP + H(+) = adenosine 5'-phosphosulfate + diphosphate [RHEA:18133]
  adenosine 5'-phosphosulfate + ATP = 3'-phosphoadenylyl sulfate + ADP + H(+) [RHEA:24152]
Step 2 of 3: adenylyl-sulfate kinase (EC 2.7.1.25). Genes: CNMCM6805_005055 (A0A8H4GQ77)
  adenosine 5'-phosphosulfate + ATP = 3'-phosphoadenylyl sulfate + ADP + H(+) [RHEA:24152]
